AGORA2 Leuconostoc pseudomesenteroides ERR2221296: Pentose phosphate pathway
Organism: Leuconostoc pseudomesenteroides ERR2221296
25 reactions and 25 genes.
Reactions are grouped by the subsystem they have in other AGORA2 strains.

1. arabinose isomerase (ARABI), EC 5.3.1.3
   D-Arabinose ⇌ D-ribulose  (cytoplasm)

2. D-Ribulokinase (RBK_D), EC 2.7.1.47
   ATP + D-ribulose → ADP + proton + D-ribulose 5-phosphate(2-)  (cytoplasm)

3. Ribulose 5-Phosphate 3-Epimerase (RPE), EC 5.1.3.1
   D-ribulose 5-phosphate(2-) ⇌ D-xylulose 5-phosphate(2-)  (cytoplasm)
   Genes: ERR2221296.contigs.RAST.CDS.1170

4. Transketolase (TKT1), EC 2.2.1.1
   alpha-D-Ribose 5-phosphate + D-xylulose 5-phosphate(2-) ⇌ Glyceraldehyde 3-phosphate + Sedoheptulose 7-phosphate  (cytoplasm)
   Genes: ERR2221296.contigs.RAST.CDS.2288

5. Transketolase (TKT2), EC 2.2.1.1
   D-Erythrose 4-phosphate + D-xylulose 5-phosphate(2-) ⇌ D-Fructose 6-phosphate + Glyceraldehyde 3-phosphate  (cytoplasm)
   Genes: ERR2221296.contigs.RAST.CDS.2288

6. D-Xylulose 5-phosphate D-glyceraldehyde-3-phosphate-lyase (XU5PG3PL), EC 4.1.2.22
   hydrogenphosphate + D-xylulose 5-phosphate(2-) → Acetyl phosphate + Glyceraldehyde 3-phosphate + Water  (cytoplasm)
   Genes: ERR2221296.contigs.RAST.CDS.1527

7. Ribose-5-Phosphate Isomerase (RPI), EC 5.3.1.6
   alpha-D-Ribose 5-phosphate ⇌ D-ribulose 5-phosphate(2-)  (cytoplasm)
   Genes: ERR2221296.contigs.RAST.CDS.1063 or ERR2221296.contigs.RAST.CDS.1457

8. Deoxyribokinase (DRBK), EC 2.7.1.15
   ATP + 2-deoxy-D-ribose → 2-deoxy-D-ribose 5-phosphate(2-) + ADP + proton  (cytoplasm)
   Genes: ERR2221296.contigs.RAST.CDS.2193 or ERR2221296.contigs.RAST.CDS.1062 or ERR2221296.contigs.RAST.CDS.1701

9. 2-Deoxy-D-Ribose 1-Phosphate 1, 5-Phosphomutase Ec:5.4.2.7 (r0570)
   2-Deoxy-D-ribose 1-phosphate ⇌ 2-deoxy-D-ribose 5-phosphate(2-)  (cytoplasm)
   Genes: ERR2221296.contigs.RAST.CDS.1702

10. Sedoheptulose 1,7-bisphosphate D-glyceraldehyde-3-phosphate-lyase (FBA3), EC 4.1.2.13
   Sedoheptulose 1,7-bisphosphate ⇌ Dihydroxyacetone phosphate + D-Erythrose 4-phosphate  (cytoplasm)
   Genes: ERR2221296.contigs.RAST.CDS.244 or ERR2221296.contigs.RAST.CDS.814 or ERR2221296.contigs.RAST.CDS.1347 or ERR2221296.contigs.RAST.CDS.1270

11. beta-D-Glucose-6-phosphateNADP+ 1-oxoreductase (G6PBDH), EC 1.1.1.49
   beta-D-glucose 6-phosphate + Nicotinamide adenine dinucleotide phosphate ⇌ 6-phospho-D-glucono-1,5-lactone + proton + Nicotinamide adenine dinucleotide phosphate - reduced  (cytoplasm)
   Genes: ERR2221296.contigs.RAST.CDS.1506

12. 6-Phosphogluconolactonase (PGL), EC 3.1.1.31
   6-phospho-D-glucono-1,5-lactone + Water → 6-Phospho-D-gluconate + proton  (cytoplasm)
   Genes: ERR2221296.contigs.RAST.CDS.2145

13. Phosphogluconate Dehydrogenase (GND), EC 1.1.1.351, 1.1.1.44
   6-Phospho-D-gluconate + Nicotinamide adenine dinucleotide phosphate → Carbon dioxide + Nicotinamide adenine dinucleotide phosphate - reduced + D-ribulose 5-phosphate(2-)  (cytoplasm)
   Genes: ERR2221296.contigs.RAST.CDS.2027 or ERR2221296.contigs.RAST.CDS.1445

14. phosphogluconate dehydrogenase, NAD-dependent (GND2)
   6-Phospho-D-gluconate + Nicotinamide adenine dinucleotide → Carbon dioxide + Nicotinamide adenine dinucleotide - reduced + D-ribulose 5-phosphate(2-)  (cytoplasm)
   Genes: ERR2221296.contigs.RAST.CDS.1445 or ERR2221296.contigs.RAST.CDS.2027

15. glucose 6-phosphate dehydrogenase (G6PDH2)
   D-Glucose 6-phosphate + Nicotinamide adenine dinucleotide phosphate → 6-phospho-D-glucono-1,5-lactone + proton + Nicotinamide adenine dinucleotide phosphate - reduced  (cytoplasm)
   Genes: ERR2221296.contigs.RAST.CDS.1506

16. gluconokinase (GNK), EC 2.7.1.12
   ATP + D-gluconate → 6-Phospho-D-gluconate + ADP + proton  (cytoplasm)
   Genes: ERR2221296.contigs.RAST.CDS.2028

17. beta-D-Glucose:NAD+ 1-oxoreductase (GNOX), EC 1.1.1.47
   beta D-glucose + Nicotinamide adenine dinucleotide ⇌ Gluconolactone + proton + Nicotinamide adenine dinucleotide - reduced  (cytoplasm)
   Genes: ERR2221296.contigs.RAST.CDS.2202 or ERR2221296.contigs.RAST.CDS.1382

18. beta-D-Glucose:NADP+ 1-oxoreductase (GNOXy), EC 1.1.1.47
   beta D-glucose + Nicotinamide adenine dinucleotide phosphate ⇌ Gluconolactone + proton + Nicotinamide adenine dinucleotide phosphate - reduced  (cytoplasm)
   Genes: ERR2221296.contigs.RAST.CDS.2202 or ERR2221296.contigs.RAST.CDS.1382

19. L-idonate 5-dehydrogenase (IDOND), EC 1.1.1.264
   5-Dehydro-D-gluconate + proton + Nicotinamide adenine dinucleotide - reduced ⇌ L-Idonate + Nicotinamide adenine dinucleotide  (cytoplasm)
   Genes: ERR2221296.contigs.RAST.CDS.843

20. L-indonate 5-dehydrogenase (NADP) (IDOND2), EC 1.1.1.264
   5-Dehydro-D-gluconate + proton + Nicotinamide adenine dinucleotide phosphate - reduced → L-Idonate + Nicotinamide adenine dinucleotide phosphate  (cytoplasm)
   Genes: ERR2221296.contigs.RAST.CDS.843

21. Phosphopentomutase (PPM), EC 5.4.2.-, 5.4.2.2, 5.4.2.7
   alpha-D-Ribose 1-phosphate ⇌ alpha-D-Ribose 5-phosphate  (cytoplasm)
   Genes: ERR2221296.contigs.RAST.CDS.1702

22. Phosphoribosylpyrophosphate Synthetase (PRPPS), EC 2.7.6.1
   ATP + alpha-D-Ribose 5-phosphate ⇌ AMP + proton + 5-Phospho-alpha-D-ribose 1-diphosphate  (cytoplasm)
   Genes: ERR2221296.contigs.RAST.CDS.2199 or ERR2221296.contigs.RAST.CDS.1534

23. Ribokinase (RBK), EC 2.7.1.15
   ATP + D-ribose → ADP + proton + alpha-D-Ribose 5-phosphate  (cytoplasm)
   Genes: ERR2221296.contigs.RAST.CDS.2193 or ERR2221296.contigs.RAST.CDS.1062 or ERR2221296.contigs.RAST.CDS.1701

24. L-ribulokinase (L-ribulose) (RBK_L1), EC 2.7.1.16
   ATP + L-Ribulose → ADP + proton + L-Ribulose 5-phosphate  (cytoplasm)
   Genes: ERR2221296.contigs.RAST.CDS.248

25. Xylulokinase (XYLK), EC 2.7.1.17
   ATP + D-xylulose → ADP + proton + D-xylulose 5-phosphate(2-)  (cytoplasm)
   Genes: ERR2221296.contigs.RAST.CDS.1581

Genes: ERR2221296.contigs.RAST.CDS.2193, ERR2221296.contigs.RAST.CDS.1062, ERR2221296.contigs.RAST.CDS.1701, ERR2221296.contigs.RAST.CDS.244, ERR2221296.contigs.RAST.CDS.814, ERR2221296.contigs.RAST.CDS.1347, ERR2221296.contigs.RAST.CDS.1270, ERR2221296.contigs.RAST.CDS.1506, ERR2221296.contigs.RAST.CDS.2027, ERR2221296.contigs.RAST.CDS.1445, ERR2221296.contigs.RAST.CDS.2028, ERR2221296.contigs.RAST.CDS.2202, ERR2221296.contigs.RAST.CDS.1382, ERR2221296.contigs.RAST.CDS.843, ERR2221296.contigs.RAST.CDS.2145, ERR2221296.contigs.RAST.CDS.1702, ERR2221296.contigs.RAST.CDS.2199, ERR2221296.contigs.RAST.CDS.1534, ERR2221296.contigs.RAST.CDS.248, ERR2221296.contigs.RAST.CDS.1170, ERR2221296.contigs.RAST.CDS.1063, ERR2221296.contigs.RAST.CDS.1457, ERR2221296.contigs.RAST.CDS.2288, ERR2221296.contigs.RAST.CDS.1527, ERR2221296.contigs.RAST.CDS.1581